Organism: Citrus clementina
Source: MapMan bin assignment (PLAZA 5.0)

Genes assigned to this bin (1):
- LOC18046028 (60S ribosomal protein L27)

MapMan bin: Protein biosynthesis > ribosome biogenesis > large ribosomal subunit (LSU) > LSU proteome > component RPL27
Identifier: 17.1.2.1.27
Parent bin: Protein biosynthesis > ribosome biogenesis > large ribosomal subunit (LSU) > LSU proteome
